# Porphyrin metabolism - Cognatishimia activa
KEGG pathway cact00860
Organism: Cognatishimia activa (Prokaryotes > Bacteria > Alphaproteobacteria > Cognatishimia)
The steps and any description are KEGG's general ones. This genome's genes are matched to them by orthology.
Only part of this genome's gene assignments is listed here.
Class: Metabolism > Metabolism of cofactors and vitamins

Porphyrins are a group of chemical compounds with the backbone ring structure consisting of four linked pyrrole units. Metal complexes of porphyrins, as well as those of corrinoids with the one-carbon shorter ring structure, play important biological roles. They include iron-containing heme, magnesium-containing chlorophyll, nickel-containing coenzyme F430 and cobalt-containing cobamide (such as vitamin B12 coenzyme) as shown in this map.

Cobalamin biosynthesis, cobyrinate a,c-diamide => cobalamin (module M00122, complete in this genome)
1) Cob(II)yrinate a,c diamide => Adenosyl cobyrinate a,c diamide. 2 ATP + 2 Cob(II)yrinate a,c diamide + [Reduced NADPH---hemoprotein reductase] <=> 2 Triphosphate + 2 Adenosyl cobyrinate a,c diamide + [Oxidized NADPH---hemoprotein reductase] (R12184, EC 2.5.1.17). Catalysed by cob(I)alamin adenosyltransferase: cobO (HZ995_01180).
2) Adenosyl cobyrinate a,c diamide => Adenosyl cobyrinate hexaamide. Reaction R05225.
3) Adenosyl cobyrinate hexaamide => Adenosyl cobinamide. ATP + Adenosyl cobyrinate hexaamide + (R)-1-Aminopropan-2-ol <=> ADP + Orthophosphate + Adenosyl cobinamide (R07302, EC 6.3.1.10). Catalysed by cobalamin biosynthesis protein CobC: HZ995_08655.
4) Adenosyl cobinamide => Adenosyl cobinamide phosphate. Adenosyl cobinamide + ATP <=> Adenosyl cobinamide phosphate + ADP (R05221, EC 2.7.1.156). Catalysed by adenosylcobinamide kinase / adenosylcobinamide-phosphate guanylyltransferase: cobU (HZ995_03465). Alternatively: Adenosyl cobinamide + GTP <=> Adenosyl cobinamide phosphate + GDP (R06558, EC 2.7.1.156). Catalysed by adenosylcobinamide kinase / adenosylcobinamide-phosphate guanylyltransferase: cobU.
* Alternative to steps 3-4: Adenosyl cobyrinate hexaamide => Adenosyl cobinamide phosphate. Adenosyl cobyrinate hexaamide + D-1-Aminopropan-2-ol O-phosphate + ATP <=> Adenosyl cobinamide phosphate + ADP + Orthophosphate (R06529, EC 6.3.1.10). Catalysed by cobalamin biosynthesis protein CobC: HZ995_08655.
5) Adenosyl cobinamide phosphate => Adenosine-GDP-cobinamide. Adenosyl cobinamide phosphate + GTP <=> Adenosine-GDP-cobinamide + Diphosphate (R05222, EC 2.7.7.62). Catalysed by adenosylcobinamide kinase / adenosylcobinamide-phosphate guanylyltransferase: cobU.
6) New starting compound: Dimethylbenzimidazole => N1-(5-Phospho-alpha-D-ribosyl)-5,6-dimethylbenzimidazole. Nicotinate D-ribonucleotide + Dimethylbenzimidazole <=> Nicotinate + N1-(5-Phospho-alpha-D-ribosyl)-5,6-dimethylbenzimidazole + H+ (R04148, EC 2.4.2.21). Catalysed by nicotinate-nucleotide--dimethylbenzimidazole phosphoribosyltransferase: cobT (HZ995_01370).
7) N1-(5-Phospho-alpha-D-ribosyl)-5,6-dimethylbenzimidazole => alpha-Ribazole. N1-(5-Phospho-alpha-D-ribosyl)-5,6-dimethylbenzimidazole + H2O <=> alpha-Ribazole + Orthophosphate (R04594, EC 3.1.3.73). Catalysed by alpha-ribazole phosphatase: HZ995_03470.
8) Adenosine-GDP-cobinamide + alpha-Ribazole => Cobamide coenzyme. Reaction R05223.

Cobalamin biosynthesis, aerobic, uroporphyrinogen III => precorrin 2 => cobyrinate a,c-diamide (module M00925, partly present)
1) Uroporphyrinogen III => Precorrin 2. 2 S-Adenosyl-L-methionine + Uroporphyrinogen III <=> 2 S-Adenosyl-L-homocysteine + Precorrin 2 (R03194, EC 2.1.1.107). Catalysed by uroporphyrin-III C-methyltransferase: cobA (HZ995_01245).
2) Precorrin 2 => Precorrin 3A. S-Adenosyl-L-methionine + Precorrin 2 <=> S-Adenosyl-L-homocysteine + Precorrin 3A + H+ (R03948, EC 2.1.1.130). Catalysed by precorrin-2/cobalt-factor-2 C20-methyltransferase: cobI (HZ995_01210).
3) Precorrin 3A => Precorrin 3B. Precorrin 3A + Oxygen + NADH + H+ <=> Precorrin 3B + NAD+ + H2O (R05217, EC 1.14.13.83). Catalysed by precorrin-3B synthase: cobG (HZ995_01200).
4) Precorrin 3B => Precorrin 4. S-Adenosyl-L-methionine + Precorrin 3B <=> S-Adenosyl-L-homocysteine + Precorrin 4 (R05180, EC 2.1.1.131). Catalysed by precorrin-3B C17-methyltransferase / cobalt-factor III methyltransferase: cobJ (HZ995_01215).
5) Precorrin 4 => Precorrin 5. S-Adenosyl-L-methionine + Precorrin 4 <=> S-Adenosyl-L-homocysteine + Precorrin 5 (R05181, EC 2.1.1.133). Catalysed by precorrin-4/cobalt-precorrin-4 C11-methyltransferase: cobM (HZ995_01235).
6) Precorrin 5 => Precorrin 6X. Precorrin 6X + Acetate + S-Adenosyl-L-homocysteine <=> Precorrin 5 + S-Adenosyl-L-methionine + H2O (R05219, EC 2.1.1.152). Catalysed by precorrin-6A synthase: HZ995_01250.
7) Precorrin 6X => Precorrin 6Y. Reaction R05150.
8) Precorrin 6Y => Precorrin 8X. 2 S-Adenosyl-L-methionine + Precorrin 6Y <=> 2 S-Adenosyl-L-homocysteine + Precorrin 8X + CO2 (R05149, EC 2.1.1.132). Catalysed by precorrin-6B C5,15-methyltransferase / cobalt-precorrin-6B C5,C15-methyltransferase: cbiE (HZ995_01225).
9) Precorrin 8X <=> Hydrogenobyrinate (R05177, EC 5.4.99.61). Catalysed by precorrin-8X/cobalt-precorrin-8 methylmutase: HZ995_01205.
10) Hydrogenobyrinate => Hydrogenobyrinate a,c diamide. Hydrogenobyrinate + 2 L-Glutamine + 2 ATP + 2 H2O <=> Hydrogenobyrinate a,c diamide + 2 Orthophosphate + 2 L-Glutamate + 2 ADP (R05224, EC 6.3.5.9). Catalysed by cobyrinic acid a,c-diamide synthase: HZ995_01240.
11) Hydrogenobyrinate a,c diamide => Cob(II)yrinate a,c diamide. Hydrogenobyrinate a,c diamide + Cobalt ion + ATP + H2O <=> Cob(II)yrinate a,c diamide + Orthophosphate + ADP + H+ (R05227, EC 6.6.1.2). Catalysed by cobaltochelatase CobN: cobN (HZ995_01195); cobaltochelatase CobS: cobS (HZ995_15770); cobaltochelatase CobT: cobT (HZ995_15775).

Heme biosynthesis, plants and bacteria, glutamate => heme (module M00121, partly present)
1) L-Glutamate => L-Glutamyl-tRNA(Glu). Reaction R05578.
2) L-Glutamyl-tRNA(Glu) => (S)-4-Amino-5-oxopentanoate. Reaction R04109.
3) (S)-4-Amino-5-oxopentanoate => 5-Aminolevulinate. 5-Aminolevulinate <=> (S)-4-Amino-5-oxopentanoate (R02272, EC 5.4.3.8). Catalysed by glutamate-1-semialdehyde 2,1-aminomutase: HZ995_06925.
4) 5-Aminolevulinate => Porphobilinogen. 2 5-Aminolevulinate <=> Porphobilinogen + 2 H2O (R00036, EC 4.2.1.24). Catalysed by porphobilinogen synthase: hemB (HZ995_14975).
5) Porphobilinogen => Hydroxymethylbilane. 4 Porphobilinogen + H2O <=> Hydroxymethylbilane + 4 Ammonia (R00084, EC 2.5.1.61). Catalysed by hydroxymethylbilane synthase: hemC (HZ995_04045).
6) Hydroxymethylbilane => Uroporphyrinogen III. Reaction R03165.
7) Uroporphyrinogen III => Coproporphyrinogen III. Reaction R03197.
8) Coproporphyrinogen III => Protoporphyrinogen IX. Coproporphyrinogen III + Oxygen <=> Protoporphyrinogen IX + 2 CO2 + 2 H2O (R03220, EC 1.3.3.3). Catalysed by coproporphyrinogen III oxidase: hemF (HZ995_04050). Alternatively: Coproporphyrinogen III + 2 S-Adenosyl-L-methionine <=> Protoporphyrinogen IX + 2 CO2 + 2 L-Methionine + 2 5'-Deoxyadenosine (R06895, EC 1.3.98.3). Catalysed by oxygen-independent coproporphyrinogen III oxidase: hemN (HZ995_01855).
9) Protoporphyrinogen IX => Protoporphyrin. Protoporphyrinogen IX + 3 Acceptor <=> Protoporphyrin + 3 Reduced acceptor (R12605, EC 1.3.99.-). Catalysed by protoporphyrinogen IX oxidase: hemJ (HZ995_06200).
10) Protoporphyrin => Heme. Reaction R00310.

Further reactions
* Cobalt-sirohydrochlorin => Cobalt-factor III. Cobalt-sirohydrochlorin + S-Adenosyl-L-methionine <=> Cobalt-factor III + S-Adenosyl-L-homocysteine (R05808, EC 2.1.1.151). Catalysed by precorrin-2/cobalt-factor-2 C20-methyltransferase: cobI.
* Cobalt-factor III => Cobalt-precorrin 4. S-Adenosyl-L-methionine + Cobalt-factor III + Reduced acceptor <=> S-Adenosyl-L-homocysteine + Cobalt-precorrin 4 + Acceptor (R11580, EC 2.1.1.272). Catalysed by precorrin-3B C17-methyltransferase / cobalt-factor III methyltransferase: cobJ.
* Cobalt-precorrin 4 => Cobalt-precorrin 5A. Cobalt-precorrin 4 + S-Adenosyl-L-methionine <=> Cobalt-precorrin 5A + S-Adenosyl-L-homocysteine (R05810, EC 2.1.1.271). Catalysed by precorrin-4/cobalt-precorrin-4 C11-methyltransferase: cobM.
* Cobalt-dihydro-precorrin 6 => Cobalt-precorrin 7. Cobalt-dihydro-precorrin 6 + S-Adenosyl-L-methionine <=> Cobalt-precorrin 7 + S-Adenosyl-L-homocysteine + CO2 (R07774, EC 2.1.1.196). Catalysed by precorrin-6B C5,15-methyltransferase / cobalt-precorrin-6B C5,C15-methyltransferase: cbiE.
* Cobalt-precorrin 7 => Cobalt-precorrin 8. Cobalt-precorrin 7 + S-Adenosyl-L-methionine <=> Cobalt-precorrin 8 + S-Adenosyl-L-homocysteine (R07775, EC 2.1.1.289). Catalysed by precorrin-6B C5,15-methyltransferase / cobalt-precorrin-6B C5,C15-methyltransferase: cbiE.
* Cobalt-precorrin 8 <=> Cobyrinate (R05814, EC 5.4.99.60). Catalysed by precorrin-8X/cobalt-precorrin-8 methylmutase: HZ995_01205.
* Cobyrinate => Cob(II)yrinate a,c diamide. Cobyrinate + 2 L-Glutamine + 2 ATP + 2 H2O <=> Cob(II)yrinate a,c diamide + 2 L-Glutamate + 2 ADP + 2 Orthophosphate (R05815, EC 6.3.5.11). Catalysed by cobyrinic acid a,c-diamide synthase: HZ995_01240.
* Glycine => 5-Aminolevulinate. Succinyl-CoA + Glycine <=> 5-Aminolevulinate + CoA + CO2 (R00830, EC 2.3.1.37). Catalysed by 5-aminolevulinate synthase: hemA (HZ995_11895), hemA (HZ995_14460).
* Cob(I)yrinate a,c diamide => Adenosyl cobyrinate a,c diamide. Cob(I)yrinate a,c diamide + ATP <=> Adenosyl cobyrinate a,c diamide + Triphosphate (R05220, EC 2.5.1.17). Catalysed by cob(I)alamin adenosyltransferase: cobO.
* Heme => Biliverdin-IX-delta + Fe2+. Heme + 3 Reduced acceptor + 3 Oxygen <=> Biliverdin-IX-delta + CO + Fe2+ + 3 Acceptor + 3 H2O (R11816, EC 1.14.99.58). Catalysed by heme oxygenase (biliverdin-IX-beta and delta-forming): HZ995_03245.
* Heme => Biliverdin-IX-beta + Fe2+. Heme + 3 Reduced acceptor + 3 Oxygen <=> Biliverdin-IX-beta + CO + Fe2+ + 3 Acceptor + 3 H2O (R11817, EC 1.14.99.58). Catalysed by heme oxygenase (biliverdin-IX-beta and delta-forming): HZ995_03245.
* Cob(I)alamin => Cobamide coenzyme. ATP + Cob(I)alamin <=> Triphosphate + Cobamide coenzyme (R01492, EC 2.5.1.17). Catalysed by cob(I)alamin adenosyltransferase: cobO.
* Cobinamide => Adenosyl cobinamide. ATP + Cobinamide <=> Triphosphate + Adenosyl cobinamide (R07268, EC 2.5.1.17). Catalysed by cob(I)alamin adenosyltransferase: cobO.

Modules complete in this genome
* Cobalamin biosynthesis, cobyrinate a,c-diamide => cobalamin (M00122)
